A KEGG organism pathway
Organism: Clostridium ljungdahlii (Prokaryotes > Bacteria > Clostridia > Clostridium)
The steps and any description are KEGG's general ones. This genome's genes are matched to them by orthology.

Reaction sequence 1 (genes listed for only part of it):
1. GTP => Formamidopyrimidine nucleoside triphosphate. GTP + H2O <=> Formamidopyrimidine nucleoside triphosphate (R00428, EC 3.5.4.16). Catalysed by GTP cyclohydrolase IA: folE (CLJU_c06350).
2. Formamidopyrimidine nucleoside triphosphate => 2,5-Diaminopyrimidine nucleoside triphosphate. Formamidopyrimidine nucleoside triphosphate + H2O <=> 2,5-Diaminopyrimidine nucleoside triphosphate + Formate (R05046, EC 3.5.4.16). Catalysed by GTP cyclohydrolase IA: folE.
3. 2,5-Diaminopyrimidine nucleoside triphosphate <=> 2,5-Diamino-6-(5'-triphosphoryl-3',4'-trihydroxy-2'-oxopentyl)-amino-4-oxopyrimidine (R05048, EC 3.5.4.16). Catalysed by GTP cyclohydrolase IA: folE.
4. 2,5-Diamino-6-(5'-triphosphoryl-3',4'-trihydroxy-2'-oxopentyl)-amino-4-oxopyrimidine => 7,8-Dihydroneopterin 3'-triphosphate. 7,8-Dihydroneopterin 3'-triphosphate + H2O <=> 2,5-Diamino-6-(5'-triphosphoryl-3',4'-trihydroxy-2'-oxopentyl)-amino-4-oxopyrimidine (R04639, EC 3.5.4.16). Catalysed by GTP cyclohydrolase IA: folE.
5. 7,8-Dihydroneopterin 3'-triphosphate => Dihydroneopterin phosphate. 7,8-Dihydroneopterin 3'-triphosphate + H2O <=> Dihydroneopterin phosphate + Diphosphate (R04638, EC 3.6.1.67). Catalysed by dihydroneopterin triphosphate diphosphatase: CLJU_c24630.
6. Dihydroneopterin phosphate => 7,8-Dihydroneopterin. Reaction R04621. No gene is listed for this step.
7. 7,8-Dihydroneopterin => 6-(Hydroxymethyl)-7,8-dihydropterin. 7,8-Dihydroneopterin <=> Glycolaldehyde + 6-(Hydroxymethyl)-7,8-dihydropterin (R03504, EC 4.1.2.25). Catalysed by dihydroneopterin aldolase / 2-amino-4-hydroxy-6-hydroxymethyldihydropteridine diphosphokinase: CLJU_c06370.
8. 6-(Hydroxymethyl)-7,8-dihydropterin => 6-Hydroxymethyl-7,8-dihydropterin diphosphate. ATP + 6-(Hydroxymethyl)-7,8-dihydropterin <=> AMP + 6-Hydroxymethyl-7,8-dihydropterin diphosphate (R03503, EC 2.7.6.3). Catalysed by dihydroneopterin aldolase / 2-amino-4-hydroxy-6-hydroxymethyldihydropteridine diphosphokinase: CLJU_c06370.
9. From the product of step 7: 6-(Hydroxymethyl)-7,8-dihydropterin => Dihydropteroate. 6-(Hydroxymethyl)-7,8-dihydropterin + 4-Aminobenzoate <=> Dihydropteroate + H2O (R03066, EC 2.5.1.15). Catalysed by dihydropteroate synthase: folP (CLJU_c06340).
10. From the product of step 8: 6-Hydroxymethyl-7,8-dihydropterin diphosphate => Dihydropteroate. 6-Hydroxymethyl-7,8-dihydropterin diphosphate + 4-Aminobenzoate <=> Diphosphate + Dihydropteroate (R03067, EC 2.5.1.15). Catalysed by dihydropteroate synthase: folP.
11. Dihydropteroate => Dihydrofolate. ATP + Dihydropteroate + L-Glutamate <=> ADP + Orthophosphate + Dihydrofolate (R02237, EC 6.3.2.12, 6.3.2.17). Catalysed by dihydrofolate synthase / folylpolyglutamate synthase: folC (CLJU_c34680).
12. Dihydrofolate <=> Tetrahydrofolate. Tetrahydrofolate + NAD+ <=> Dihydrofolate + NADH + H+ (R00936, EC 1.5.1.3). Catalysed by dihydrofolate reductase: dfrD (CLJU_c24490). Alternatively: Tetrahydrofolate + NADP+ <=> Dihydrofolate + NADPH + H+ (R00939, EC 1.5.1.3). Catalysed by dihydrofolate reductase: dfrD.

Reaction sequence 2 (genes listed for only part of it):
1. GTP => (8S)-3',8-Cyclo-7,8-dihydroguanosine 5'-triphosphate. GTP + S-Adenosyl-L-methionine + Reduced acceptor <=> (8S)-3',8-Cyclo-7,8-dihydroguanosine 5'-triphosphate + 5'-Deoxyadenosine + L-Methionine + Acceptor (R09394, EC 4.1.99.22). Catalysed by GTP 3',8-cyclase: CLJU_c33380.
2. (8S)-3',8-Cyclo-7,8-dihydroguanosine 5'-triphosphate => Precursor Z. (8S)-3',8-Cyclo-7,8-dihydroguanosine 5'-triphosphate + H2O <=> Precursor Z + Diphosphate (R11372, EC 4.6.1.17). Catalysed by cyclic pyranopterin monophosphate synthase: CLJU_c25050.
3. Precursor Z => Molybdopterin. Reaction R09395. No gene is listed for this step.
4. Molybdopterin => Adenylated molybdopterin. ATP + Molybdopterin <=> Diphosphate + Adenylated molybdopterin (R09726, EC 2.7.7.75). Catalysed by molybdopterin adenylyltransferase: CLJU_c25060.
5. Adenylated molybdopterin => Molybdoenzyme molybdenum cofactor. Adenylated molybdopterin + Molybdate <=> Molybdoenzyme molybdenum cofactor + AMP + H2O (R09735, EC 2.10.1.1). Catalysed by molybdopterin molybdotransferase: moeA (CLJU_c07000), CLJU_c17110, CLJU_c20170, CLJU_c20180.

Further reactions:
GTP => 2,5-Diamino-6-(5-phospho-D-ribosylamino)pyrimidin-4(3H)-one. GTP + 4 H2O <=> Formate + 2,5-Diamino-6-(5-phospho-D-ribosylamino)pyrimidin-4(3H)-one + 2 Orthophosphate (R00425, EC 3.5.4.25). Catalysed by 3,4-dihydroxy 2-butanone 4-phosphate synthase / GTP cyclohydrolase II: ribAB (CLJU_c22070).
7,8-Dihydroneopterin 3'-triphosphate => 6-Carboxy-5,6,7,8-tetrahydropterin. 7,8-Dihydroneopterin 3'-triphosphate + H2O <=> 6-Carboxy-5,6,7,8-tetrahydropterin + Acetaldehyde + Triphosphate (R09959, EC 4.1.2.50). Catalysed by 6-pyruvoyltetrahydropterin/6-carboxytetrahydropterin synthase: CLJU_c04020.
7,8-Dihydroneopterin 3'-triphosphate => 6-Pyruvoyltetrahydropterin. 7,8-Dihydroneopterin 3'-triphosphate <=> 6-Pyruvoyltetrahydropterin + Triphosphate (R04286, EC 4.2.3.12). Catalysed by 6-pyruvoyltetrahydropterin/6-carboxytetrahydropterin synthase: CLJU_c04020.
4-(beta-D-Ribofuranosyl)aniline 5'-phosphate + 6-Hydroxymethyl-7,8-dihydropterin diphosphate => N-[(7,8-Dihydropterin-6-yl)methyl]-4-(beta-D-ribofuranosyl)aniline 5'-phosphate. 6-Hydroxymethyl-7,8-dihydropterin diphosphate + 4-(beta-D-Ribofuranosyl)aniline 5'-phosphate <=> N-[(7,8-Dihydropterin-6-yl)methyl]-4-(beta-D-ribofuranosyl)aniline 5'-phosphate + Diphosphate (R10339, EC 2.5.1.105). Catalysed by 7,8-dihydropterin-6-yl-methyl-4-(beta-D-ribofuranosyl)aminobenzene 5'-phosphate synthase: CLJU_c34950.
Dihydrofolate <=> Folate. Dihydrofolate + NAD+ <=> Folate + NADH + H+ (R02235, EC 1.5.1.3). Catalysed by dihydrofolate reductase: dfrD.
Folate => Tetrahydrofolate. Tetrahydrofolate + 2 NAD+ <=> Folate + 2 NADH + 2 H+ (R00937, EC 1.5.1.3). Catalysed by dihydrofolate reductase: dfrD.
Tetrahydrofolate <=> THF-L-glutamate. ATP + Tetrahydrofolate + L-Glutamate <=> ADP + Orthophosphate + THF-L-glutamate (R00942, EC 6.3.2.17). Catalysed by dihydrofolate synthase / folylpolyglutamate synthase: folC.
Folate => Tetrahydrofolate. Tetrahydrofolate + 2 NADP+ <=> Folate + 2 NADPH + 2 H+ (R00940, EC 1.5.1.3). Catalysed by dihydrofolate reductase: dfrD.
Dihydrofolate <=> Folate. Dihydrofolate + NADP+ <=> Folate + NADPH + H+ (R02236, EC 1.5.1.3). Catalysed by dihydrofolate reductase: dfrD.
7,8-Dihydrobiopterin => Tetrahydrobiopterin. Tetrahydrobiopterin + NADP+ <=> 7,8-Dihydrobiopterin + NADPH + H+ (R11765, EC 1.5.1.3). Catalysed by dihydrofolate reductase: dfrD.
Molybdoenzyme molybdenum cofactor => Guanylyl molybdenum cofactor. Molybdoenzyme molybdenum cofactor + GTP <=> Guanylyl molybdenum cofactor + Diphosphate (R11581, EC 2.7.7.77). Catalysed by molybdenum cofactor guanylyltransferase: CLJU_c21410.
Molybdoenzyme molybdenum cofactor => Cytidylyl molybdenum cofactor. Molybdoenzyme molybdenum cofactor + CTP <=> Cytidylyl molybdenum cofactor + Diphosphate (R11582, EC 2.7.7.76). Catalysed by molybdenum cofactor cytidylyltransferase: CLJU_c23990.
Chorismate => 4-Amino-4-deoxychorismate. Chorismate + L-Glutamine <=> 4-Amino-4-deoxychorismate + L-Glutamate (R01716, EC 2.6.1.85). Catalysed by para-aminobenzoate synthetase component II: CLJU_c36020; para-aminobenzoate synthetase component I: CLJU_c36010.
4-Amino-4-deoxychorismate => 4-Aminobenzoate. 4-Amino-4-deoxychorismate <=> 4-Aminobenzoate + Pyruvate (R05553, EC 4.1.3.38). Catalysed by 4-amino-4-deoxychorismate lyase: CLJU_c36000.
THF-polyglutamate <=> THF-polyglutamate. ATP + THF-polyglutamate(n) + L-Glutamate <=> ADP + Orthophosphate + THF-polyglutamate(n+1) (R04241, EC 6.3.2.17). Catalysed by dihydrofolate synthase / folylpolyglutamate synthase: folC.

Compounds on the reference map, across all species:
GTP; Tetrahydrofolate; 5-Phospho-alpha-D-ribose 1-diphosphate; 4-Hydroxybenzoate; Chorismate; Glycolaldehyde; Dihydrobiopterin; Tetrahydrobiopterin; Dihydrofolate; Folate; 4-Aminobenzoate; Sepiapterin; Dihydropteroate; 5,6,7,8-Tetrahydromethanopterin; 6-(Hydroxymethyl)-7,8-dihydropterin; 2,5-Diamino-6-(5-phospho-D-ribosylamino)pyrimidin-4(3H)-one; Pyrimidodiazepine; 7,8-Dihydrobiopterin; THF-polyglutamate; 6-Pyruvoyltetrahydropterin; 6-Lactoyl-5,6,7,8-tetrahydropterin; 6-Hydroxymethyl-7,8-dihydropterin diphosphate; 7,8-Dihydroneopterin; 7,8-Dihydroneopterin 3'-triphosphate; Formamidopyrimidine nucleoside triphosphate; 2,5-Diaminopyrimidine nucleoside triphosphate; Molybdopterin; Dihydroneopterin phosphate; Neopterin; 7,8-Dihydromethanopterin; 2,5-Diamino-6-(5'-triphosphoryl-3',4'-trihydroxy-2'-oxopentyl)-amino-4-oxopyrimidine; Biopterin; THF-L-glutamate; 4-Amino-4-deoxychorismate; 4a-Hydroxytetrahydrobiopterin; 7-Cyano-7-carbaguanine; 7-Aminomethyl-7-carbaguanine; Molybdoenzyme molybdenum cofactor; Precursor Z; Tetrahydrosarcinapterin; Adenylated molybdopterin; Guanylyl molybdenum cofactor; 6-Carboxy-5,6,7,8-tetrahydropterin; 7-Carboxy-7-carbaguanine; L-threo-Tetrahydrobiopterin; 4-(beta-D-Ribofuranosyl)aniline 5'-phosphate; N-[(7,8-Dihydropterin-6-yl)methyl]-4-(beta-D-ribofuranosyl)aniline 5'-phosphate; 7,8-Dihydroneopterin 2'-phosphate; 7,8-Dihydroneopterin 2',3'-cyclic phosphate; 5,6,7,8-Tetrahydromonapterin; 7,8-Dihydromonapterin; 7,8-Dihydroxanthopterin; 7,8-Dihydromonapterin 3'-triphosphate; 4-(beta-D-Ribofuranosyl)phenol 5'-phosphate; (8S)-3',8-Cyclo-7,8-dihydroguanosine 5'-triphosphate; Cytidylyl molybdenum cofactor; Thio-molybdenum cofactor; 6-(1'-Hydroxy-2'-oxopropyl)-tetrahydropterin

Name of this pathway: Folate biosynthesis - Clostridium ljungdahlii
KEGG pathway clj00790
Class: Metabolism > Metabolism of cofactors and vitamins

Related pathways:
Purine metabolism; Benzoate degradation; Phenylalanine, tyrosine and tryptophan biosynthesis; One carbon pool by folate; Methane metabolism
